Psychrobacter_glaciei_A27_bc71_testmultiplegenomes (TheMEMOLab/SalmonMicrobialGenomeAtlas_SMGA): beta-Alanine metabolism
Organism: Psychrobacter glaciei
4 reactions and 9 genes.
The model file names no subsystems; reactions are grouped by the subsystem or pathway that their identifiers have in BiGG, VMH, KEGG or MetaCyc, so a group may be only a fragment of its pathway.

1. L aspartate 1 carboxy lyase beta alanine forming, EC 4.1.1.11, 4.1.1.15
   H+ + L-Aspartate -> CO2 + Beta-Alanine  (cytosol)
   Genes: Psychrobacter_glaciei_A27_bc71__testmultiplegenomes.RAST.CDS.402

2. 3 aminopropanal NAD plus oxidoreductase, EC 1.2.1.-, 1.2.1.19, 1.2.1.3
   2 H+ + NADH + Beta-Alanine <-> H2O + NAD+ + Beta-Aminopropion aldehyde  (cytosol)
   Genes: Psychrobacter_glaciei_A27_bc71__testmultiplegenomes.RAST.CDS.1577 or Psychrobacter_glaciei_A27_bc71__testmultiplegenomes.RAST.CDS.1397 or Psychrobacter_glaciei_A27_bc71__testmultiplegenomes.RAST.CDS.1977 or Psychrobacter_glaciei_A27_bc71__testmultiplegenomes.RAST.CDS.1433 or Psychrobacter_glaciei_A27_bc71__testmultiplegenomes.RAST.CDS.1434 or Psychrobacter_glaciei_A27_bc71__testmultiplegenomes.RAST.CDS.2423

3. Pantoate beta alanine ligase AMP forming, EC 6.3.2.1
   ATP + Beta-Alanine + pant_R -> 2 H+ + Diphosphate + AMP + pnto_R  (cytosol)
   Genes: Psychrobacter_glaciei_A27_bc71__testmultiplegenomes.RAST.CDS.334

4. 3 Oxopropanoate NAD plus oxidoreductase decarboxylating CoA acetylating, EC 1.2.1.18, 1.2.1.27
   NAD+ + CoA + Malonate semialdehyde <-> CO2 + NADH + Acetyl-CoA  (cytosol)
   Genes: Psychrobacter_glaciei_A27_bc71__testmultiplegenomes.RAST.CDS.1448